A KEGG organism pathway
Organism: Nocardioides euryhalodurans (Prokaryotes > Bacteria > Actinomycetota > Nocardioides)
Derived from the reference map by orthology, which does not show that the pathway is active here.

Reactions
  5-Oxopentanoate <=> Glutarate. 5-Oxopentanoate + NAD+ + H2O <=> Glutarate + NADH + H+ (R02401, EC 1.2.1.20). Catalysed by succinate-semialdehyde dehydrogenase / glutarate-semialdehyde dehydrogenase: EXE57_07480, EXE57_12605, EXE57_13185.
  Glutaryl-CoA => Crotonoyl-CoA. Glutaryl-CoA + Electron-transferring flavoprotein <=> Crotonoyl-CoA + Reduced electron-transferring flavoprotein + CO2 (R02488, EC 1.3.8.6). Catalysed by glutaryl-CoA dehydrogenase: EXE57_12565.
  Crotonoyl-CoA => (S)-3-Hydroxybutanoyl-CoA. (S)-3-Hydroxybutanoyl-CoA <=> Crotonoyl-CoA + H2O (R03026, EC 4.2.1.17). Catalysed by enoyl-CoA hydratase: EXE57_04865, EXE57_06075; 3-hydroxyacyl-CoA dehydrogenase / enoyl-CoA hydratase / 3-hydroxybutyryl-CoA epimerase: EXE57_12725.
  (S)-3-Hydroxybutanoyl-CoA <=> Acetoacetyl-CoA. (S)-3-Hydroxybutanoyl-CoA + NAD+ <=> Acetoacetyl-CoA + NADH + H+ (R01975, EC 1.1.1.35). Catalysed by 3-hydroxyacyl-CoA dehydrogenase / enoyl-CoA hydratase / 3-hydroxybutyryl-CoA epimerase: EXE57_12725.
  Acetoacetyl-CoA => Acetyl-CoA. 2 Acetyl-CoA <=> CoA + Acetoacetyl-CoA (R00238, EC 2.3.1.9). Catalysed by acetyl-CoA C-acetyltransferase: EXE57_01035, EXE57_04965, EXE57_12720, EXE57_17660.
  Enzyme N6-(dihydrolipoyl)lysine => Enzyme N6-(lipoyl)lysine. Enzyme N6-(dihydrolipoyl)lysine + NAD+ <=> Enzyme N6-(lipoyl)lysine + NADH + H+ (R07618, EC 1.8.1.4). Catalysed by dihydrolipoyl dehydrogenase: lpdA (EXE57_03690), lpdA (EXE57_06980).
  L-Lysine <=> (3S)-3,6-Diaminohexanoate (R00461, EC 5.4.3.2). Catalysed by lysine 2,3-aminomutase: EXE57_02150.
  (3S)-3,6-Diaminohexanoate <=> (3S,5S)-3,5-Diaminohexanoate (R03275, EC 5.4.3.3). Catalysed by beta-lysine 5,6-aminomutase alpha subunit: EXE57_02160; beta-lysine 5,6-aminomutase beta subunit: EXE57_02165.
  (3S,5S)-3,5-Diaminohexanoate <=> (S)-5-Amino-3-oxohexanoic acid. (3S,5S)-3,5-Diaminohexanoate + H2O + NAD+ <=> (S)-5-Amino-3-oxohexanoic acid + Ammonia + NADH + H+ (R03349, EC 1.4.1.11). Catalysed by L-erythro-3,5-diaminohexanoate dehydrogenase: EXE57_02155.
  (S)-5-Amino-3-oxohexanoic acid => Acetoacetate + L-3-Aminobutyryl-CoA. (S)-5-Amino-3-oxohexanoic acid + Acetyl-CoA <=> L-3-Aminobutyryl-CoA + Acetoacetate (R10564, EC 2.3.1.247). Catalysed by 3-keto-5-aminohexanoate cleavage enzyme: EXE57_14640.
  L-3-Aminobutyryl-CoA => Crotonoyl-CoA. L-3-Aminobutyryl-CoA <=> Crotonoyl-CoA + Ammonia (R03030, EC 4.3.1.14). Catalysed by 3-aminobutyryl-CoA ammonia-lyase: EXE57_02170.
  D-Lysine <=> (2R,5S)-2,5-Diaminohexanoate (R02852, EC 5.4.3.3). Catalysed by beta-lysine 5,6-aminomutase alpha subunit: EXE57_02160; beta-lysine 5,6-aminomutase beta subunit: EXE57_02165.
  4-Trimethylammoniobutanal => 4-Trimethylammoniobutanoate. 4-Trimethylammoniobutanal + NAD+ + H2O <=> 4-Trimethylammoniobutanoate + NADH + H+ (R03283, EC 1.2.1.3). Catalysed by aldehyde dehydrogenase (NAD+): EXE57_07055.

This pathway is Lysine degradation - Nocardioides euryhalodurans.
KEGG pathway noy00310
Class: Metabolism > Amino acid metabolism
